Gut microbiome atlas model msp_0920: D-Glutamine and D-glutamate metabolism
Organism: unclassified Prevotellaceae (metagenomic species pangenome msp_0920)
3 reactions.
The model file names no subsystems; reactions are grouped by the subsystem or pathway that their identifiers have in BiGG, VMH, KEGG or MetaCyc, so a group may be only a fragment of its pathway.

reaction | equation | compartment | EC | gene rule | PMID
rxn00193: L-Glutamate racemase | L-Glutamate ⇌ D-Glutamate | cytosol | 5.1.1.3 | - | -
rxn02008: UDP-N-acetylmuramoyl-L-alanine:D-glutamate ligase(ADP-forming) | ATP + D-Glutamate + UDP-N-acetylmuramoyl-L-alanine → ADP + Phosphate + H+ + UDP-N-acetylmuramoyl-L-alanyl-D-glutamate | cytosol | 6.3.2.9 | - | -
rxn02286: UDP-N-acetylmuramate:L-alanine ligase (ADP-forming) | ATP + L-Alanine + UDP-MurNAc → ADP + Phosphate + H+ + UDP-N-acetylmuramoyl-L-alanine | cytosol | 6.3.2.8 | - | -